Glycerophospholipid metabolism - Thermaerobacter marianensis
KEGG pathway tmr00564
Organism: Thermaerobacter marianensis (Prokaryotes > Bacteria > Clostridia > Thermaerobacter)
The steps and any description are KEGG's general ones. This genome's genes are matched to them by orthology.
Class: Metabolism > Lipid metabolism

Reactions:
- Phosphatidate => CDP-diacylglycerol. CTP + Phosphatidate <=> Diphosphate + CDP-diacylglycerol (R01799, EC 2.7.7.41). Catalysed by phosphatidate cytidylyltransferase: Tmar_1009.
- 1,2-Diacyl-sn-glycerol => Phosphatidate. ATP + 1,2-Diacyl-sn-glycerol <=> ADP + Phosphatidate (R02240, EC 2.7.1.107). Catalysed by diacylglycerol kinase (ATP): Tmar_2169.
- sn-Glycero-3-phosphocholine => sn-Glycerol 3-phosphate + Choline. sn-Glycero-3-phosphocholine + H2O <=> Choline + sn-Glycerol 3-phosphate (R01030, EC 3.1.4.46). Catalysed by glycerophosphoryl diester phosphodiesterase: Tmar_1404.
- 1-Acyl-sn-glycerol 3-phosphate => Phosphatidate. Phosphatidate + CoA <=> 1-Acyl-sn-glycerol 3-phosphate + Acyl-CoA (R02241, EC 2.3.1.51). Catalysed by 1-acyl-sn-glycerol-3-phosphate acyltransferase: Tmar_1112.
- sn-Glycerol 1-phosphate => Heptaprenylglyceryl phosphate. sn-Glycerol 1-phosphate + all-trans-Heptaprenyl diphosphate <=> Heptaprenylglyceryl phosphate + Diphosphate (R12699, EC 2.5.1.-). Catalysed by heptaprenylglyceryl phosphate synthase: Tmar_0303.
- Heptaprenylglycerol => Diacetylheptaprenylglycerol. Heptaprenylglycerol + 2 Acetyl-CoA <=> Diacetylheptaprenylglycerol + 2 CoA (R12701, EC 2.3.1.-). Catalysed by heptaprenylglycerol acetyltransferase: Tmar_0270.
- sn-Glycerol 3-phosphate <=> Glycerone phosphate. sn-Glycerol 3-phosphate + FAD <=> Glycerone phosphate + FADH2 (R00848, EC 1.1.5.3). Catalysed by glycerol-3-phosphate dehydrogenase: Tmar_1637.
- sn-Glycerol 3-phosphate => 1-Acyl-sn-glycerol 3-phosphate. Acyl phosphate + sn-Glycerol 3-phosphate <=> 1-Acyl-sn-glycerol 3-phosphate + Orthophosphate (R12241, EC 2.3.1.275). Catalysed by acyl phosphate:glycerol-3-phosphate acyltransferase: Tmar_0781, Tmar_1108.
- sn-Glycero-3-phosphoethanolamine => Ethanolamine + sn-Glycerol 3-phosphate. sn-Glycero-3-phosphoethanolamine + H2O <=> Ethanolamine + sn-Glycerol 3-phosphate (R01470, EC 3.1.4.46). Catalysed by glycerophosphoryl diester phosphodiesterase: Tmar_1404.
- Phosphatidylglycerophosphate => Phosphatidylglycerol. Phosphatidylglycerophosphate + H2O <=> Phosphatidylglycerol + Orthophosphate (R02029, EC 3.1.3.27). Catalysed by phosphatidylglycerophosphatase: Tmar_1216.
